# Pgr
Organism: Rattus norvegicus (translated from human by orthology)
Identifier: Q63449
Protein name: Progesterone receptor

Regulation collected from pathway and interaction resources:
1. Phosphorylation at Ser82 by Csnk2a1 [SIGNOR; PMID 7983041]
2. Phosphorylation at Ser213 by Cdk2 [SIGNOR; PMID 11110801]
3. Phosphorylation at Ser293 by Cdk2 [SIGNOR; PMID 10655479]; Mapk1 [SIGNOR; PMID 10655479]; Mapk3 [SIGNOR; PMID 10655479]
4. Phosphorylation at Ser344 by Cdk2 [SIGNOR; PMID 11110801]
5. Phosphorylation at Ser544 by Gsk3b [SIGNOR; PMID 23880761]; Cdk2 [SIGNOR; PMID 11110801]
6. Phosphorylation at Ser666 by Cdk2 [SIGNOR; PMID 11110801]